# Redox homeostasis > thiol-based redox regulation > thioredoxin activities > Y-type thioredoxin

Organism: Hordeum vulgare
Source: MapMan bin assignment (PLAZA 5.0)

Genes assigned to this bin (1):
- Horvu_MOREX_3H01G684700

Identifier: 10.4.3.6
Parent bin: Redox homeostasis > thiol-based redox regulation > thioredoxin activities
